Organism: Gossypium hirsutum
Source: MapMan bin assignment (PLAZA 5.0)

Plastidial phosphoglucose isomerase (4):
Gohir.A05G220900, Gohir.A06G032624, Gohir.D05G223666, Gohir.D06G032300

Plastidial phosphoglucomutase (2):
Gohir.A12G262400, Gohir.D12G263100

ADP-glucose pyrophosphorylase (20):
Gohir.D07G169100, Gohir.A09G213700, Gohir.D11G153500, Gohir.D09G216200, Gohir.A07G132800, Gohir.D02G216900, Gohir.D06G004100, Gohir.D07G200200, Gohir.A01G231100, Gohir.A11G146800, Gohir.A13G033500, Gohir.D07G137100, Gohir.A05G192300, Gohir.D01G221200, Gohir.A07G162500, Gohir.A07G194100, Gohir.D05G195500, Gohir.A06G008500, Gohir.D13G031400, Gohir.A03G195800

Synthase activities (26):
Gohir.A10G038700, Gohir.D06G205100, Gohir.D09G179600, Gohir.D09G014100, Gohir.D07G083900, Gohir.A08G109200, Gohir.D12G242900, Gohir.D07G211700, Gohir.A07G205600, Gohir.D04G001300, Gohir.A02G147100, Gohir.A09G187900, Gohir.A05G414900, Gohir.A09G184700, Gohir.D05G173500, Gohir.A10G012640, Gohir.A05G170400, Gohir.D10G012300, Gohir.D10G039600, Gohir.D09G182700, Gohir.D03G033300, Gohir.A09G015500, Gohir.A12G241600, Gohir.A06G197700, Gohir.D08G122032,
Gohir.A07G078800

Branching enzyme (9):
Gohir.A04G065400, Gohir.D02G100400, Gohir.D01G197300, Gohir.D05G373100, Gohir.D04G103000, Gohir.A04G012800, Gohir.A01G207900, Gohir.D10G175200, Gohir.A02G084500

ISA1-ISA2 isoamylase-type debranching complex (5):
Gohir.D04G007100, Gohir.A05G408400, Gohir.D11G125900, Gohir.A11G120800, Gohir.D13G211742

MapMan bin: Carbohydrate metabolism > starch metabolism > biosynthesis
Identifier: 3.2.2
Parent bin: Carbohydrate metabolism > starch metabolism
Child terms with annotated genes: Carbohydrate metabolism > starch metabolism > biosynthesis > plastidial phosphoglucose isomerase (4); Carbohydrate metabolism > starch metabolism > biosynthesis > plastidial phosphoglucomutase (2); Carbohydrate metabolism > starch metabolism > biosynthesis > ADP-glucose pyrophosphorylase (20); Carbohydrate metabolism > starch metabolism > biosynthesis > starch synthase activities (26); Carbohydrate metabolism > starch metabolism > biosynthesis > starch branching enzyme (9); Carbohydrate metabolism > starch metabolism > biosynthesis > ISA1-ISA2 isoamylase-type starch debranching complex (5)
